Tyrosine metabolism - Harpia harpyja (harpy eagle)
KEGG pathway hhar00350
Organism: Harpia harpyja (harpy eagle) (Eukaryotes > Animals > Birds > Accipitriformes)
The steps and any description are KEGG's general ones. This genome's genes are matched to them by orthology.
Only part of this genome's gene assignments is listed here.
Class: Metabolism > Amino acid metabolism

[Catecholamine biosynthesis, tyrosine => dopamine => noradrenaline => adrenaline (module M00042, complete in this genome)]
1) L-Tyrosine => 3,4-Dihydroxy-L-phenylalanine. L-Tyrosine + Oxygen <=> 3,4-Dihydroxy-L-phenylalanine + H2O (R00731, EC 1.14.18.1). Catalysed by tyrosinase: TYR (128153351). Alternatively: Tetrahydrobiopterin + L-Tyrosine + Oxygen <=> 3,4-Dihydroxy-L-phenylalanine + Dihydrobiopterin + H2O (R01815, EC 1.14.16.2). Catalysed by tyrosine 3-monooxygenase: 128143487, TH (128152685).
2) 3,4-Dihydroxy-L-phenylalanine => Dopamine. 3,4-Dihydroxy-L-phenylalanine <=> Dopamine + CO2 (R02080, EC 4.1.1.28). Catalysed by aromatic-L-amino-acid/L-tryptophan decarboxylase: DDC (128142194).
3) Dopamine => L-Noradrenaline. Dopamine + 2 Ascorbate + Oxygen <=> L-Noradrenaline + 2 Monodehydroascorbate + H2O (R02535, EC 1.14.17.1). Catalysed by dopamine beta-monooxygenase: DBH (128154651).
4) L-Noradrenaline => L-Adrenaline. S-Adenosyl-L-methionine + L-Noradrenaline <=> S-Adenosyl-L-homocysteine + L-Adrenaline (R02533, EC 2.1.1.28). Catalysed by phenylethanolamine N-methyltransferase: PNMT (128141291).

[Thyroid hormone biosynthesis, tyrosine => triiodothyronine/thyroxine (module M00043, complete in this genome)]
1) L-Tyrosine => 3-Iodo-L-tyrosine. Hydroiodic acid + 3-Iodo-L-tyrosine <=> Iodine + L-Tyrosine (R03539, EC 1.11.1.8). Catalysed by thyroid peroxidase: TPO (128152043).
2) 3-Iodo-L-tyrosine => 3,5-Diiodo-L-tyrosine. Hydroiodic acid + 3,5-Diiodo-L-tyrosine <=> 3-Iodo-L-tyrosine + Iodine (R03973, EC 1.11.1.8). Catalysed by thyroid peroxidase: TPO.
3) 3,5-Diiodo-L-tyrosine => Triiodothyronine. 3-Iodo-L-tyrosine + 3,5-Diiodo-L-tyrosine + Hydrogen peroxide <=> Triiodothyronine + Dehydroalanine + 2 H2O (R03953, EC 1.11.1.8). Catalysed by thyroid peroxidase: TPO.
4) From the product of step 2: 3,5-Diiodo-L-tyrosine => Thyroxine. 2 3,5-Diiodo-L-tyrosine + Hydrogen peroxide <=> Thyroxine + Dehydroalanine + 2 H2O (R03208, EC 1.11.1.8). Catalysed by thyroid peroxidase: TPO.

[Tyrosine degradation, tyrosine => homogentisate (module M00044, partly present)]
1) L-Tyrosine => 3-(4-Hydroxyphenyl)pyruvate. L-Tyrosine + 2-Oxoglutarate <=> 3-(4-Hydroxyphenyl)pyruvate + L-Glutamate (R00734, EC 2.6.1.1, 2.6.1.5). Catalysed by tyrosine aminotransferase: TAT (128146263); aspartate aminotransferase, cytoplasmic: GOT1 (128147083); aspartate aminotransferase, mitochondrial: GOT2 (128145718). Alternatively: L-Tyrosine + H2O + Oxygen <=> 3-(4-Hydroxyphenyl)pyruvate + Ammonia + Hydrogen peroxide (R00729, EC 1.4.3.2). Catalysed by L-amino-acid oxidase: IL4I1 (128135867).
2) 3-(4-Hydroxyphenyl)pyruvate => Homogentisate. Reaction R02521.
3) Homogentisate => 4-Maleylacetoacetate. Homogentisate + Oxygen <=> 4-Maleylacetoacetate (R02519, EC 1.13.11.5). Catalysed by homogentisate 1,2-dioxygenase: HGD (128145300).
4) 4-Maleylacetoacetate <=> 4-Fumarylacetoacetate (R03181, EC 5.2.1.2). Catalysed by maleylacetoacetate isomerase: GSTZ1 (128139838).
5) 4-Fumarylacetoacetate => Acetoacetate + Fumarate. Acetoacetate + Fumarate <=> 4-Fumarylacetoacetate + H2O (R01364, EC 3.7.1.2). Catalysed by fumarylacetoacetase: FAH (128151233).

[Further reactions]
3,4-Dihydroxyphenylacetate => Homovanillate. S-Adenosyl-L-methionine + 3,4-Dihydroxyphenylacetate <=> S-Adenosyl-L-homocysteine + Homovanillate (R03304, EC 2.1.1.6). Catalysed by catechol O-methyltransferase: COMT (128145993).
L-Dopachrome <=> 5,6-Dihydroxyindole-2-carboxylate (R03673, EC 5.3.3.12). Catalysed by dopachrome tautomerase: DCT (128141340).
5,6-Dihydroxyindole-2-carboxylate => 5,6-Indolequinone-2-carboxylic acid. 2 5,6-Dihydroxyindole-2-carboxylate + Oxygen <=> 2 5,6-Indolequinone-2-carboxylic acid + 2 H2O (R08965, EC 1.14.18.-). Catalysed by tyrosinase-related protein 1: TYRP1 (128137723).
5,6-Dihydroxyindole => Indole-5,6-quinone. 2 5,6-Dihydroxyindole + Oxygen <=> 2 Indole-5,6-quinone + 2 H2O (R04884, EC 1.14.18.1). Catalysed by tyrosinase: TYR.
L-Tyrosine => Tyramine. L-Tyrosine <=> Tyramine + CO2 (R00736, EC 4.1.1.28). Catalysed by aromatic-L-amino-acid/L-tryptophan decarboxylase: DDC.
Tyramine => 4-Hydroxyphenylacetaldehyde. Tyramine + H2O + Oxygen <=> 4-Hydroxyphenylacetaldehyde + Ammonia + Hydrogen peroxide (R02382, EC 1.4.3.21, 1.4.3.4). Catalysed by monoamine oxidase: 128145030; primary-amine oxidase: 128141028, 128141029.
3-Fumarylpyruvate => Pyruvate + Fumarate. 3-Fumarylpyruvate + H2O <=> Fumarate + Pyruvate (R01085, EC 3.7.1.5). Catalysed by acylpyruvate hydrolase: FAHD1 (128134607).
Gentisate aldehyde => 2,5-Dihydroxybenzoate. 2,5-Dihydroxybenzoate + Hydrogen peroxide <=> Gentisate aldehyde + Oxygen + H2O (R02657, EC 1.2.3.1). Catalysed by aldehyde oxidase: AOX1 (128143815).
L-Tyrosine => Dopaquinone. 3,4-Dihydroxy-L-phenylalanine + L-Tyrosine + Oxygen <=> Dopaquinone + 3,4-Dihydroxy-L-phenylalanine + H2O (R02078, EC 1.14.18.1). Catalysed by tyrosinase: TYR.
Dopamine => 3,4-Dihydroxyphenylacetaldehyde. Dopamine + H2O + Oxygen <=> 3,4-Dihydroxyphenylacetaldehyde + Ammonia + Hydrogen peroxide (R04300, EC 1.4.3.21, 1.4.3.4). Catalysed by monoamine oxidase: 128145030; primary-amine oxidase: 128141028, 128141029.
Dopamine => 3-Methoxytyramine. S-Adenosyl-L-methionine + Dopamine <=> S-Adenosyl-L-homocysteine + 3-Methoxytyramine (R04301, EC 2.1.1.6). Catalysed by catechol O-methyltransferase: COMT.
3-Methoxytyramine => 3-Methoxy-4-hydroxyphenylacetaldehyde. 3-Methoxytyramine + H2O + Oxygen <=> 3-Methoxy-4-hydroxyphenylacetaldehyde + Hydrogen peroxide + Ammonia (R04890, EC 1.4.3.4). Catalysed by monoamine oxidase: 128145030.
L-Noradrenaline => 3,4-Dihydroxymandelaldehyde. L-Noradrenaline + H2O + Oxygen <=> 3,4-Dihydroxymandelaldehyde + Ammonia + Hydrogen peroxide (R02532, EC 1.4.3.4). Catalysed by monoamine oxidase: 128145030.
3,4-Dihydroxymandelate <=> 3-Methoxy-4-hydroxymandelate. S-Adenosyl-L-methionine + 3,4-Dihydroxymandelate <=> S-Adenosyl-L-homocysteine + 3-Methoxy-4-hydroxymandelate (R04887, EC 2.1.1.6). Catalysed by catechol O-methyltransferase: COMT.
L-Noradrenaline => L-Normetanephrine. S-Adenosyl-L-methionine + L-Noradrenaline <=> S-Adenosyl-L-homocysteine + L-Normetanephrine (R02534, EC 2.1.1.6). Catalysed by catechol O-methyltransferase: COMT.
L-Normetanephrine => 3-Methoxy-4-hydroxyphenylglycolaldehyde. L-Normetanephrine + H2O + Oxygen <=> 3-Methoxy-4-hydroxyphenylglycolaldehyde + Ammonia + Hydrogen peroxide (R04893, EC 1.4.3.4). Catalysed by monoamine oxidase: 128145030.
L-Adrenaline => 3,4-Dihydroxymandelaldehyde. L-Adrenaline + H2O + Oxygen <=> 3,4-Dihydroxymandelaldehyde + Methylamine + Hydrogen peroxide (R02919, EC 1.4.3.4). Catalysed by monoamine oxidase: 128145030.
L-Adrenaline => L-Metanephrine. S-Adenosyl-L-methionine + L-Adrenaline <=> S-Adenosyl-L-homocysteine + L-Metanephrine (R02920, EC 2.1.1.6). Catalysed by catechol O-methyltransferase: COMT.
L-Metanephrine => 3-Methoxy-4-hydroxyphenylglycolaldehyde. L-Metanephrine + H2O + Oxygen <=> 3-Methoxy-4-hydroxyphenylglycolaldehyde + Hydrogen peroxide + Methylamine (R04894, EC 1.4.3.4). Catalysed by monoamine oxidase: 128145030.
3,4-Dihydroxyphenylethyleneglycol <=> 3,4-Dihydroxymandelaldehyde. 3,4-Dihydroxyphenylethyleneglycol + NAD+ <=> 3,4-Dihydroxymandelaldehyde + NADH + H+ (R04880, EC 1.1.1.1). Catalysed by S-(hydroxymethyl)glutathione dehydrogenase / alcohol dehydrogenase: 128136396; alcohol dehydrogenase 1/7: 128136373, 128136416.
3,4-Dihydroxyphenylethyleneglycol => 3-Methoxy-4-hydroxyphenylethyleneglycol. S-Adenosyl-L-methionine + 3,4-Dihydroxyphenylethyleneglycol <=> S-Adenosyl-L-homocysteine + 3-Methoxy-4-hydroxyphenylethyleneglycol (R04881, EC 2.1.1.6). Catalysed by catechol O-methyltransferase: COMT.

[Modules complete in this genome]
Thyroid hormone biosynthesis, tyrosine => triiodothyronine/thyroxine (M00043)
Catecholamine biosynthesis, tyrosine => dopamine => noradrenaline => adrenaline (M00042)
